EMBL GEMs Robbsia andropogonis ICMP2807: Glycerophospholipid metabolism (part 2 of 2)
Organism: Robbsia andropogonis ICMP2807
170 reactions and 25 genes.
The model file names no subsystems; reactions are grouped by the subsystem or pathway that their identifiers have in BiGG, VMH, KEGG or MetaCyc, so a group may be only a fragment of its pathway.

87. Acyl-phosphate:glycerol-3-phosphate acyltransferase (C18:1)
   Glycerol 3-phosphate + Octadecanoyl-phosphate (n-C18:1) → 1-octadec-11-enoyl-sn-glycerol 3-phosphate + H+ + Phosphate  (cytosol)
   Genes: plsY [WP_036007175_1]

88. 1-octadec-7-enoyl-sn-glycerol 3-phosphate O-acyltransferase (n-C18:1), EC 2.3.1.51
   1-octadec-11-enoyl-sn-glycerol 3-phosphate + Cis-octadec-11-enoyl-[acyl-carrier protein] (n-C18:1) → Acyl carrier protein + 1,2-dioctadec-11-enoyl-sn-glycerol 3-phosphate  (cytosol)
   Genes: HWX86_RS01220 [WP_082102341_1] or WP_082102536.1

89. CDP-diacylglycerol synthetase (n-C18:1), EC 2.7.7.41
   CTP + H+ + 1,2-dioctadec-11-enoyl-sn-glycerol 3-phosphate → CDP-1,2-dioctadec-11-enoylglycerol + Diphosphate  (cytosol)
   Genes: HWX86_RS06195 [WP_024903089_1]

90. CDP-Diacylglycerol pyrophostatase (n-C18:1), EC 3.6.1.26
   CDP-1,2-dioctadec-11-enoylglycerol + H2O → CMP + 2 H+ + 1,2-dioctadec-11-enoyl-sn-glycerol 3-phosphate  (cytosol)
   Genes: HWX86_RS00885 [WP_082102349_1]

91. Phosphatidate phosphatase (n-C18:1)
   H2O + 1,2-dioctadec-11-enoyl-sn-glycerol 3-phosphate → 1,2-Diacyl-sn-glycerol (dioctadec-11-enoyl, n-C18:1) + Phosphate  (cytosol)

92. Diacylglycerol kinase (n-C18:1)
   1,2-Diacyl-sn-glycerol (dioctadec-11-enoyl, n-C18:1) + ATP → ADP + H+ + 1,2-dioctadec-11-enoyl-sn-glycerol 3-phosphate  (cytosol)
   Genes: HWX86_RS11110 [WP_082103061_1]

93. Phosphatidylglycerol synthase (n-C18:1), EC 2.7.8.5
   CDP-1,2-dioctadec-11-enoylglycerol + Glycerol 3-phosphate → CMP + H+ + Phosphatidylglycerophosphate (dioctadec-11-enoyl, n-C18:1)  (cytosol)
   Genes: pgsA [WP_024901476_1]

94. Phosphatidylglycerol phosphate phosphatase (n-C18:1), EC 3.1.3.27
   H2O + Phosphatidylglycerophosphate (dioctadec-11-enoyl, n-C18:1) → Phosphatidylglycerol (dioctadec-11-enoyl, n-C18:1) + Phosphate  (cytosol)
   Genes: HWX86_RS14665 [WP_024901828_1]

95. Phosphatidylserine syntase (n-C18:1), EC 2.7.8.8
   CDP-1,2-dioctadec-11-enoylglycerol + L-Serine → CMP + H+ + Phosphatidylserine (dioctadec-11-enoyl, n-C18:1)  (cytosol)
   Genes: WP_036008146.1 or pssA [WP_046152914_1]

96. Phosphatidylserine decarboxylase (n-C18:1), EC 4.1.1.65
   H+ + Phosphatidylserine (dioctadec-11-enoyl, n-C18:1) → CO2 + Phosphatidylethanolamine (dioctadec-11-enoyl, n-C18:1)  (cytosol)
   Genes: WP_024902187.1

97. Acylphosphatase (C18:1)
   H2O + Octadecanoyl-phosphate (n-C18:1) → 2 H+ + Octadecenoate (n-C18:1) + Phosphate  (cytosol)
   Genes: HWX86_RS13520 [WP_046152263_1]

98. 2-acyl-glycerophospho-ethanolamine acyltransferase (n-C18:1)
   2-Acyl-sn-glycero-3-phosphoethanolamine (n-C18:1) + ATP + Octadecenoate (n-C18:1) → AMP + Phosphatidylethanolamine (dioctadec-11-enoyl, n-C18:1) + Diphosphate  (cytosol)
   Genes: WP_096349149.1

99. 2-acyl-glycerophospho-glycerol acyltransferase (n-C18:1)
   2-Acyl-sn-glycero-3-phosphoglycerol (n-C18:1) + ATP + Octadecenoate (n-C18:1) → AMP + Phosphatidylglycerol (dioctadec-11-enoyl, n-C18:1) + Diphosphate  (cytosol)
   Genes: WP_096349149.1

100. Aldose reductase (acetol)
   Acetol + H+ + NADH → (R)-Propane-1,2-diol + NAD+  (cytosol)

101. Glycerophosphodiester phosphodiesterase (Glycerophosphocholine), EC 3.1.4.46
   Sn-Glycero-3-phosphocholine + H2O → Choline + Glycerol 3-phosphate + H+  (cytosol)
   Genes: WP_024905502.1 or ugpQ [WP_081764994_1]

102. Glycerol-3-phosphate dehydrogenase (NAD), EC 1.1.1.94
   Glycerol 3-phosphate + NAD+ ⇌ Dihydroxyacetone phosphate + H+ + NADH  (cytosol)
   Genes: HWX86_RS00335 [WP_046151903_1]

103. Glycerol-3-phosphate dehydrogenase (NADP), EC 1.1.1.94
   Dihydroxyacetone phosphate + H+ + NADPH → Glycerol 3-phosphate + NADP+  (cytosol)
   Genes: HWX86_RS00335 [WP_046151903_1]

104. Glycerophosphodiester phosphodiesterase (Glycerophosphoethanolamine), EC 3.1.4.46
   Sn-Glycero-3-phosphoethanolamine + H2O → Ethanolamine + Glycerol 3-phosphate + H+  (cytosol)
   Genes: WP_024905502.1 or ugpQ [WP_081764994_1]

105. Glycerophosphodiester phosphodiesterase (Glycerophosphoserine), EC 3.1.4.46
   Glycerophosphoserine + H2O → Glycerol 3-phosphate + H+ + L-Serine  (cytosol)
   Genes: WP_024905502.1 or ugpQ [WP_081764994_1]

106. Glycerophosphodiester phosphodiesterase (Glycerophosphoglycerol), EC 3.1.4.46
   Glycerophosphoglycerol + H2O → Glycerol + Glycerol 3-phosphate + H+  (cytosol)
   Genes: WP_024905502.1 or ugpQ [WP_081764994_1]

107. Glycerophosphodiester phosphodiesterase (Glycerophosphoinositol), EC 3.1.4.44
   Sn-Glycero-3-phospho-1-inositol + H2O → Glycerol 3-phosphate + H+ + Myo-Inositol  (cytosol)
   Genes: WP_024905502.1 or ugpQ [WP_081764994_1]

108. Phosphatidylglycerol phosphate phosphatase (periplasm, n-C14:0), EC 3.1.3.27
   H2O + Phosphatidylglycerophosphate (didodecanoyl, n-C12:0) → Phosphatidylglycerol (didodecanoyl, n-C12:0) + Phosphate  (periplasm)
   Genes: HWX86_RS14665 [WP_024901828_1]

109. Cardiolipin synthase (periplasmic, n-C12:0)
   2 Phosphatidylglycerol (didodecanoyl, n-C12:0) ⇌ Cardiolipin (tetradodecanoyl, n-C12:0) + Glycerol  (periplasm)
   Genes: HWX86_RS22845 [WP_024901594_1] or WP_024903108.1 or HWX86_RS05145 [WP_046153709_1] or WP_081764825.1

110. Cardiolipin hydrolase (periplasm, n-C12:0)
   Cardiolipin (tetradodecanoyl, n-C12:0) + H2O → H+ + 1,2-didodecanoyl-sn-glycerol 3-phosphate + Phosphatidylglycerol (didodecanoyl, n-C12:0)  (periplasm)

111. Phospholipase A2 (phosphatidate, n-C12:0) (periplasm), EC 3.1.1.4
   H2O + 1,2-didodecanoyl-sn-glycerol 3-phosphate → 1-dodecanoyl-sn-glycerol 3-phosphate + Dodecanoate (n-C12:0) + H+  (periplasm)

112. Lysophospholipase L1 (2-acylglycerophosphotidate, n-C12:0) (periplasm), EC 3.1.1.5
   1-dodecanoyl-sn-glycerol 3-phosphate + H2O → Dodecanoate (n-C12:0) + Glycerol 3-phosphate + H+  (periplasm)
   Genes: WP_081764871.1

113. Phospholipase A1 (phosphatidylglycerol, n-C12:0) (periplasm)
   H2O + Phosphatidylglycerol (didodecanoyl, n-C12:0) → 2-Acyl-sn-glycero-3-phosphoglycerol (n-C12:0) + Dodecanoate (n-C12:0) + H+  (periplasm)

114. Cardiolipin synthase (periplasmic, n-C14:0)
   2 Phosphatidylglycerol (ditetradecanoyl, n-C14:0) ⇌ Cardiolipin (tetratetradecanoyl, n-C14:0) + Glycerol  (periplasm)
   Genes: HWX86_RS22845 [WP_024901594_1] or HWX86_RS05145 [WP_046153709_1] or WP_081764825.1

115. Cardiolipin hydrolase (periplasm, n-C14:0)
   Cardiolipin (tetratetradecanoyl, n-C14:0) + H2O → H+ + 1,2-ditetradecanoyl-sn-glycerol 3-phosphate + Phosphatidylglycerol (ditetradecanoyl, n-C14:0)  (periplasm)

116. Phospholipase A2 (phosphatidate, n-C14:0) (periplasm), EC 3.1.1.4
   H2O + 1,2-ditetradecanoyl-sn-glycerol 3-phosphate → 1-tetradecanoyl-sn-glycerol 3-phosphate + H+ + Tetradecanoate (n-C14:0)  (periplasm)

117. Lysophospholipase L1 (2-acylglycerophosphotidate, n-C14:0) (periplasm), EC 3.1.1.5
   1-tetradecanoyl-sn-glycerol 3-phosphate + H2O → Glycerol 3-phosphate + H+ + Tetradecanoate (n-C14:0)  (periplasm)
   Genes: WP_081764871.1

118. Phospholipase A1 (phosphatidylglycerol, n-C14:0) (periplasm)
   H2O + Phosphatidylglycerol (ditetradecanoyl, n-C14:0) → 2-Acyl-sn-glycero-3-phosphoglycerol (n-C14:0) + H+ + Tetradecanoate (n-C14:0)  (periplasm)

119. Cardiolipin synthase (periplasmic, n-C14:1)
   2 Phosphatidylglycerol (ditetradec-7-enoyl, n-C14:1) ⇌ Cardiolipin (tetratetradec-7-enoyl, n-C14:1) + Glycerol  (periplasm)
   Genes: HWX86_RS22845 [WP_024901594_1] or HWX86_RS05145 [WP_046153709_1] or WP_081764825.1

120. Cardiolipin hydrolase (periplasm, n-C14:1)
   Cardiolipin (tetratetradec-7-enoyl, n-C14:1) + H2O → H+ + 1,2-ditetradec-7-enoyl-sn-glycerol 3-phosphate + Phosphatidylglycerol (ditetradec-7-enoyl, n-C14:1)  (periplasm)

121. Phospholipase A2 (phosphatidate, n-C14:1) (periplasm), EC 3.1.1.4
   H2O + 1,2-ditetradec-7-enoyl-sn-glycerol 3-phosphate → 1-tetradec-7-enoyl-sn-glycerol 3-phosphate + H+ + Tetradecenoate (n-C14:1)  (periplasm)

122. Lysophospholipase L1 (2-acylglycerophosphotidate, n-C14:1) (periplasm), EC 3.1.1.5
   1-tetradec-7-enoyl-sn-glycerol 3-phosphate + H2O → Glycerol 3-phosphate + H+ + Tetradecenoate (n-C14:1)  (periplasm)
   Genes: WP_081764871.1

123. Phospholipase A1 (phosphatidylglycerol, n-C14:1) (periplasm)
   H2O + Phosphatidylglycerol (ditetradec-7-enoyl, n-C14:1) → 2-Acyl-sn-glycero-3-phosphoglycerol (n-C14:1) + H+ + Tetradecenoate (n-C14:1)  (periplasm)

124. Cardiolipin synthase (periplasmic, n-C16:0)
   2 Phosphatidylglycerol (dihexadecanoyl, n-C16:0) ⇌ Cardiolipin (tetrahexadecanoyl, n-C16:0) + Glycerol  (periplasm)
   Genes: HWX86_RS22845 [WP_024901594_1] or WP_024903108.1 or HWX86_RS05145 [WP_046153709_1] or WP_081764825.1

125. Cardiolipin hydrolase (periplasm, n-C16:0)
   Cardiolipin (tetrahexadecanoyl, n-C16:0) + H2O → H+ + 1,2-dihexadecanoyl-sn-glycerol 3-phosphate + Phosphatidylglycerol (dihexadecanoyl, n-C16:0)  (periplasm)

126. Phospholipase A2 (phosphatidate, n-C16:0) (periplasm), EC 3.1.1.4
   H2O + 1,2-dihexadecanoyl-sn-glycerol 3-phosphate → 1-hexadecanoyl-sn-glycerol 3-phosphate + H+ + Hexadecanoate (n-C16:0)  (periplasm)

127. Lysophospholipase L1 (2-acylglycerophosphotidate, n-C16:0) (periplasm), EC 3.1.1.5
   1-hexadecanoyl-sn-glycerol 3-phosphate + H2O → Glycerol 3-phosphate + H+ + Hexadecanoate (n-C16:0)  (periplasm)
   Genes: WP_081764871.1

128. Phospholipase A1 (phosphatidylglycerol, n-C16:0) (periplasm)
   H2O + Phosphatidylglycerol (dihexadecanoyl, n-C16:0) → 2-Acyl-sn-glycero-3-phosphoglycerol (n-C16:0) + H+ + Hexadecanoate (n-C16:0)  (periplasm)

129. Cardiolipin synthase (periplasmic, n-C16:1)
   2 Phosphatidylglycerol (dihexadec-9-enoyl, n-C16:1) ⇌ Cardiolipin (tetrahexadec-9-enoyl, n-C16:1) + Glycerol  (periplasm)
   Genes: HWX86_RS22845 [WP_024901594_1] or WP_024903108.1 or HWX86_RS05145 [WP_046153709_1] or WP_081764825.1

130. Cardiolipin hydrolase (periplasm, n-C16:1)
   Cardiolipin (tetrahexadec-9-enoyl, n-C16:1) + H2O → H+ + 1,2-dihexadec-9-enoyl-sn-glycerol 3-phosphate + Phosphatidylglycerol (dihexadec-9-enoyl, n-C16:1)  (periplasm)

131. Phospholipase A2 (phosphatidate, n-C16:1) (periplasm)
   H2O + 1,2-dihexadec-9-enoyl-sn-glycerol 3-phosphate → 1-hexadec-9-enoyl-sn-glycerol 3-phosphate + H+ + Hexadecenoate (n-C16:1)  (periplasm)

132. Lysophospholipase L1 (2-acylglycerophosphotidate, n-C16:1) (periplasm)
   1-hexadec-9-enoyl-sn-glycerol 3-phosphate + H2O → Glycerol 3-phosphate + H+ + Hexadecenoate (n-C16:1)  (periplasm)
   Genes: WP_081764871.1

133. Phospholipase A1 (phosphatidylglycerol, n-C16:1) (periplasm)
   H2O + Phosphatidylglycerol (dihexadec-9-enoyl, n-C16:1) → 2-Acyl-sn-glycero-3-phosphoglycerol (n-C16:1) + H+ + Hexadecenoate (n-C16:1)  (periplasm)

134. Cardiolipin synthase (periplasmic, n-C18:0)
   2 Phosphatidylglycerol (dioctadecanoyl, n-C18:0) ⇌ Cardiolipin (tetraoctadecanoyl, n-C18:0) + Glycerol  (periplasm)
   Genes: HWX86_RS22845 [WP_024901594_1] or WP_024903108.1 or HWX86_RS05145 [WP_046153709_1] or WP_081764825.1

135. Cardiolipin hydrolase (periplasm, n-C18:0)
   Cardiolipin (tetraoctadecanoyl, n-C18:0) + H2O → H+ + 1,2-dioctadecanoyl-sn-glycerol 3-phosphate + Phosphatidylglycerol (dioctadecanoyl, n-C18:0)  (periplasm)

136. Phospholipase A2 (phosphatidate, n-C18:0) (periplasm), EC 3.1.1.4
   H2O + 1,2-dioctadecanoyl-sn-glycerol 3-phosphate → 1-octadecanoyl-sn-glycerol 3-phosphate + H+ + Octadecanoate (n-C18:0)  (periplasm)

137. Lysophospholipase L1 (2-acylglycerophosphotidate, n-C18:0) (periplasm), EC 3.1.1.5
   1-octadecanoyl-sn-glycerol 3-phosphate + H2O → Glycerol 3-phosphate + H+ + Octadecanoate (n-C18:0)  (periplasm)
   Genes: WP_081764871.1

138. Phospholipase A1 (phosphatidylglycerol, n-C18:0) (periplasm)
   H2O + Phosphatidylglycerol (dioctadecanoyl, n-C18:0) → 2-Acyl-sn-glycero-3-phosphoglycerol (n-C18:0) + H+ + Octadecanoate (n-C18:0)  (periplasm)

139. Cardiolipin synthase (periplasmic, n-C18:1)
   2 Phosphatidylglycerol (dioctadec-11-enoyl, n-C18:1) ⇌ Cardiolipin (tetraoctadec-11-enoyl, n-C18:1) + Glycerol  (periplasm)
   Genes: HWX86_RS22845 [WP_024901594_1] or WP_024903108.1 or HWX86_RS05145 [WP_046153709_1] or WP_081764825.1

140. Cardiolipin hydrolase (periplasm, n-C18:1)
   Cardiolipin (tetraoctadec-11-enoyl, n-C18:1) + H2O → H+ + 1,2-dioctadec-11-enoyl-sn-glycerol 3-phosphate + Phosphatidylglycerol (dioctadec-11-enoyl, n-C18:1)  (periplasm)

141. Phospholipase A2 (phosphatidate, n-C18:1) (periplasm)
   H2O + 1,2-dioctadec-11-enoyl-sn-glycerol 3-phosphate → 1-octadec-11-enoyl-sn-glycerol 3-phosphate + H+ + Octadecenoate (n-C18:1)  (periplasm)

142. Lysophospholipase L1 (2-acylglycerophosphotidate, n-C18:1) (periplasm)
   1-octadec-11-enoyl-sn-glycerol 3-phosphate + H2O → Glycerol 3-phosphate + H+ + Octadecenoate (n-C18:1)  (periplasm)
   Genes: WP_081764871.1

143. Phospholipase A1 (phosphatidylglycerol, n-C18:1) (periplasm)
   H2O + Phosphatidylglycerol (dioctadec-11-enoyl, n-C18:1) → 2-Acyl-sn-glycero-3-phosphoglycerol (n-C18:1) + H+ + Octadecenoate (n-C18:1)  (periplasm)

144. Phosphatidylglycerol phosphate phosphatase (periplasm, n-C14:0)
   H2O + Phosphatidylglycerophosphate (ditetradecanoyl, n-C14:0) → Phosphatidylglycerol (ditetradecanoyl, n-C14:0) + Phosphate  (periplasm)
   Genes: HWX86_RS14665 [WP_024901828_1]

145. Phosphatidylglycerol phosphate phosphatase (periplasm, n-C14:1)
   H2O + Phosphatidylglycerophosphate (ditetradec-7-enoyl, n-C14:1) → Phosphatidylglycerol (ditetradec-7-enoyl, n-C14:1) + Phosphate  (periplasm)
   Genes: HWX86_RS14665 [WP_024901828_1]

146. Phosphatidylglycerol phosphate phosphatase (periplasm, n-C16:0), EC 3.1.3.27
   H2O + Phosphatidylglycerophosphate (dihexadecanoyl, n-C16:0) → Phosphatidylglycerol (dihexadecanoyl, n-C16:0) + Phosphate  (periplasm)
   Genes: HWX86_RS14665 [WP_024901828_1]

147. Phosphatidylglycerol phosphate phosphatase (periplasm, n-C16:1), EC 3.1.3.27
   H2O + Phosphatidylglycerophosphate (dihexadec-9-enoyl, n-C16:1) → Phosphatidylglycerol (dihexadec-9-enoyl, n-C16:1) + Phosphate  (periplasm)
   Genes: HWX86_RS14665 [WP_024901828_1]

148. Phosphatidylglycerol phosphate phosphatase (periplasm, n-C18:0), EC 3.1.3.27
   H2O + Phosphatidylglycerophosphate (dioctadecanoyl, n-C18:0) → Phosphatidylglycerol (dioctadecanoyl, n-C18:0) + Phosphate  (periplasm)
   Genes: HWX86_RS14665 [WP_024901828_1]

149. Phosphatidylglycerol phosphate phosphatase (periplasm, n-C18:1), EC 3.1.3.27
   H2O + Phosphatidylglycerophosphate (dioctadec-11-enoyl, n-C18:1) → Phosphatidylglycerol (dioctadec-11-enoyl, n-C18:1) + Phosphate  (periplasm)
   Genes: HWX86_RS14665 [WP_024901828_1]

150. Phospholipase A1 (phosphatidylethanolamine, n-C12:0) (periplasm)
   H2O + Phosphatidylethanolamine (didodecanoyl, n-C12:0) → 2-Acyl-sn-glycero-3-phosphoethanolamine (n-C12:0) + Dodecanoate (n-C12:0) + H+  (periplasm)

151. Phospholipase A1 (phosphatidylethanolamine, n-C14:0) (periplasm)
   H2O + Phosphatidylethanolamine (ditetradecanoyl, n-C14:0) → 2-Acyl-sn-glycero-3-phosphoethanolamine (n-C14:0) + H+ + Tetradecanoate (n-C14:0)  (periplasm)

152. Phospholipase A1 (phosphatidylethanolamine, n-C14:1) (periplasm)
   H2O + Phosphatidylethanolamine (ditetradec-7-enoyl, n-C14:1) → 2-Acyl-sn-glycero-3-phosphoethanolamine (n-C14:1) + H+ + Tetradecenoate (n-C14:1)  (periplasm)

153. Phospholipase A1 (phosphatidylethanolamine, n-C16:0) (periplasm), EC 3.1.1.32
   H2O + Phosphatidylethanolamine (dihexadecanoyl, n-C16:0) → 2-Acyl-sn-glycero-3-phosphoethanolamine (n-C16:0) + H+ + Hexadecanoate (n-C16:0)  (periplasm)

154. Phospholipase A1 (phosphatidylethanolamine, n-C16:1) (periplasm)
   H2O + Phosphatidylethanolamine (dihexadec-9enoyl, n-C16:1) → 2-Acyl-sn-glycero-3-phosphoethanolamine (n-C16:1) + H+ + Hexadecenoate (n-C16:1)  (periplasm)

155. Phospholipase A1 (phosphatidylethanolamine, n-C18:0) (periplasm), EC 3.1.1.32
   H2O + Phosphatidylethanolamine (dioctadecanoyl, n-C18:0) → 2-Acyl-sn-glycero-3-phosphoethanolamine (n-C18:0) + H+ + Octadecanoate (n-C18:0)  (periplasm)

156. Phospholipase A1 (phosphatidylethanolamine, n-C18:1) (periplasm)
   H2O + Phosphatidylethanolamine (dioctadec-11-enoyl, n-C18:1) → 2-Acyl-sn-glycero-3-phosphoethanolamine (n-C18:1) + H+ + Octadecenoate (n-C18:1)  (periplasm)

157. Phospholipase A2 (phosphatidylethanolamine, n-C12:0) (periplasm)
   H2O + Phosphatidylethanolamine (didodecanoyl, n-C12:0) → 1-Acyl-sn-glycero-3-phosphoethanolamine (n-C12:0) + Dodecanoate (n-C12:0) + H+  (periplasm)

158. Lysophospholipase L1 (2-acylglycerophosphoethanolamine, n-C12:0) (periplasm)
   1-Acyl-sn-glycero-3-phosphoethanolamine (n-C12:0) + H2O → Dodecanoate (n-C12:0) + Sn-Glycero-3-phosphoethanolamine + H+  (periplasm)
   Genes: WP_081764871.1

159. Phospholipase A2 (phosphatidylethanolamine, n-C14:0) (periplasm)
   H2O + Phosphatidylethanolamine (ditetradecanoyl, n-C14:0) → 1-Acyl-sn-glycero-3-phosphoethanolamine (n-C14:0) + H+ + Tetradecanoate (n-C14:0)  (periplasm)

160. Lysophospholipase L1 (2-acylglycerophosphoethanolamine, n-C14:0) (periplasm)
   1-Acyl-sn-glycero-3-phosphoethanolamine (n-C14:0) + H2O → Sn-Glycero-3-phosphoethanolamine + H+ + Tetradecanoate (n-C14:0)  (periplasm)
   Genes: WP_081764871.1

161. Phospholipase A2 (phosphatidylethanolamine, n-C14:1) (periplasm)
   H2O + Phosphatidylethanolamine (ditetradec-7-enoyl, n-C14:1) → 1-Acyl-sn-glycero-3-phosphoethanolamine (n-C14:1) + H+ + Tetradecenoate (n-C14:1)  (periplasm)

162. Lysophospholipase L1 (2-acylglycerophosphoethanolamine, n-C14:1) (periplasm)
   1-Acyl-sn-glycero-3-phosphoethanolamine (n-C14:1) + H2O → Sn-Glycero-3-phosphoethanolamine + H+ + Tetradecenoate (n-C14:1)  (periplasm)
   Genes: WP_081764871.1

163. Phospholipase A2 (phosphatidylethanolamine, n-C16:0) (periplasm)
   H2O + Phosphatidylethanolamine (dihexadecanoyl, n-C16:0) → 1-Acyl-sn-glycero-3-phosphoethanolamine (n-C16:0) + H+ + Hexadecanoate (n-C16:0)  (periplasm)

164. Lysophospholipase L1 (2-acylglycerophosphoethanolamine, n-C16:0) (periplasm)
   1-Acyl-sn-glycero-3-phosphoethanolamine (n-C16:0) + H2O → Sn-Glycero-3-phosphoethanolamine + H+ + Hexadecanoate (n-C16:0)  (periplasm)
   Genes: WP_081764871.1

165. Phospholipase A2 (phosphatidylethanolamine, n-C16:1) (periplasm)
   H2O + Phosphatidylethanolamine (dihexadec-9enoyl, n-C16:1) → 1-Acyl-sn-glycero-3-phosphoethanolamine (n-C16:1) + H+ + Hexadecenoate (n-C16:1)  (periplasm)

166. Lysophospholipase L1 (2-acylglycerophosphoethanolamine, n-C16:1) (periplasm)
   1-Acyl-sn-glycero-3-phosphoethanolamine (n-C16:1) + H2O → Sn-Glycero-3-phosphoethanolamine + H+ + Hexadecenoate (n-C16:1)  (periplasm)
   Genes: WP_081764871.1

167. Phospholipase A2 (phosphatidylethanolamine, n-C18:0) (periplasm)
   H2O + Phosphatidylethanolamine (dioctadecanoyl, n-C18:0) → 1-Acyl-sn-glycero-3-phosphoethanolamine (n-C18:0) + H+ + Octadecanoate (n-C18:0)  (periplasm)

168. Lysophospholipase L1 (2-acylglycerophosphoethanolamine, n-C18:0) (periplasm)
   1-Acyl-sn-glycero-3-phosphoethanolamine (n-C18:0) + H2O → Sn-Glycero-3-phosphoethanolamine + H+ + Octadecanoate (n-C18:0)  (periplasm)
   Genes: WP_081764871.1

169. Phospholipase A2 (phosphatidylethanolamine, n-C18:1) (periplasm)
   H2O + Phosphatidylethanolamine (dioctadec-11-enoyl, n-C18:1) → 1-Acyl-sn-glycero-3-phosphoethanolamine (n-C18:1) + H+ + Octadecenoate (n-C18:1)  (periplasm)

170. Lysophospholipase L1 (2-acylglycerophosphoethanolamine, n-C18:1) (periplasm)
   1-Acyl-sn-glycero-3-phosphoethanolamine (n-C18:1) + H2O → Sn-Glycero-3-phosphoethanolamine + H+ + Octadecenoate (n-C18:1)  (periplasm)
   Genes: WP_081764871.1